L-tyrosine biosynthesis in Alteribacter keqinensis

Class: Amino-acid biosynthesis. Proteins placed by automatic annotation (unreviewed entries).

Sub-pathway: (4-hydroxyphenyl)pyruvate from prephenate (NAD(+) route)
Step 1 of 1: prephenate dehydrogenase (EC 1.3.1.12). Genes: EBO34_04160 (A0A3M7TUL8)
  prephenate + NAD(+) = 3-(4-hydroxyphenyl)pyruvate + CO2 + NADH [RHEA:13869]
